Glutathione metabolism - Paenibacillus ihbetae
KEGG pathway pib00480
Organism: Paenibacillus ihbetae (Prokaryotes > Bacteria > Bacilli > Paenibacillus)
Genes are placed on KEGG's reference pathway by orthology. The organism may not use every step.
Only part of this genome's gene assignments is listed here.
Class: Metabolism > Metabolism of other amino acids

[Reactions]
- 5-Oxoproline => L-Glutamate. ATP + 5-Oxoproline + 2 H2O <=> ADP + Orthophosphate + L-Glutamate (R00251, EC 3.5.2.9). Catalysed by 5-oxoprolinase (ATP-hydrolysing) subunit A: BBD41_26480.
- Glutathione => Glutathione disulfide. Hydrogen peroxide + 2 Glutathione <=> Glutathione disulfide + 2 H2O (R00274, EC 1.11.1.9). Catalysed by glutathione peroxidase: BBD41_15670, BBD41_16100.
- Cys-Gly => Glycine + L-Cysteine. Cys-Gly + H2O <=> L-Cysteine + Glycine (R00899, EC 3.4.11.1). Catalysed by leucyl aminopeptidase: BBD41_25905.
- R-S-Cysteinylglycine => S-Substituted L-cysteine + Glycine. R-S-Cysteinylglycine + H2O <=> S-Substituted L-cysteine + Glycine (R04951, EC 3.4.11.1). Catalysed by leucyl aminopeptidase: BBD41_25905.
- NADP+ => NADPH. Isocitrate + NADP+ <=> 2-Oxoglutarate + CO2 + NADPH + H+ (R00267, EC 1.1.1.42). Catalysed by isocitrate dehydrogenase: BBD41_21035.
- NADP+ => NADPH. 6-Phospho-D-gluconate + NADP+ <=> D-Ribulose 5-phosphate + CO2 + NADPH + H+ (R01528, EC 1.1.1.44). Catalysed by 6-phosphogluconate dehydrogenase: BBD41_05405, BBD41_14265.
- NADP+ => NADPH. beta-D-Glucose 6-phosphate + NADP+ <=> D-Glucono-1,5-lactone 6-phosphate + NADPH + H+ (R02736, EC 1.1.1.363, 1.1.1.49). Catalysed by glucose-6-phosphate 1-dehydrogenase: BBD41_18630.
- Putrescine => Spermidine. S-Adenosylmethioninamine + Putrescine <=> 5'-Methylthioadenosine + Spermidine (R01920, EC 2.5.1.16). Catalysed by spermidine synthase: BBD41_13710.
- Cadaverine => Aminopropylcadaverine. S-Adenosylmethioninamine + Cadaverine <=> 5'-Methylthioadenosine + Aminopropylcadaverine (R08359, EC 2.5.1.16). Catalysed by spermidine synthase: BBD41_13710.
